Purine biosynthesis in Hafnia alvei FB1

Genome GCF_000597785.2 (Gammaproteobacteria); 16 of 20 orthologous groups present.

- PurF, Glutamine phosphoribosylpyrophosphate amidotransferase (COG0034; EC 2.4.2.14): AT03_RS14895 (WP_025797826.1, 505 aa)
- PurD, Phosphoribosylamine-glycine ligase (COG0151; EC 6.3.4.13): AT03_RS02320 (WP_025802816.1, 427 aa)
- PurN, Folate-dependent phosphoribosylglycinamide formyltransferase (COG0299; EC 2.1.2.2): AT03_RS15970 (WP_025797436.1, 212 aa)
- PurU, Formyltetrahydrofolate hydrolase (COG0788; EC 3.5.1.10): AT03_RS10110 (WP_025801178.1, 282 aa)
- PurL1, Phosphoribosylformylglycinamidine (FGAM) synthase, synthetase domain (COG0046; EC 6.3.5.3): AT03_RS17290 (WP_025800192.1, 1304 aa)
- PurL2, Phosphoribosylformylglycinamidine (FGAM) synthase, glutamine amidotransferase domain (COG0047; EC 6.3.5.3): AT03_RS17290 (WP_025800192.1, 1304 aa)
- PurM, Phosphoribosylaminoimidazole (AIR) synthetase (COG0150; EC 6.3.3.1): AT03_RS15965 (WP_025797437.1, 346 aa)
- PurK, Phosphoribosylaminoimidazole carboxylase (NCAIR synthetase) (COG0026; EC 6.3.4.18): AT03_RS06125 (WP_025800573.1, 356 aa)
- PurE, Phosphoribosylcarboxyaminoimidazole (NCAIR) mutase (COG0041; EC 5.4.99.18): AT03_RS06130 (WP_025800574.1, 174 aa)
- PurC, Phosphoribosylaminoimidazole-succinocarboxamide (SAICAR) synthase (COG0152; EC 6.3.2.6): AT03_RS15885 (WP_025797460.1, 237 aa)
- PurB, Adenylosuccinate lyase (COG0015; EC 4.3.2.2): AT03_RS12570 (WP_025797042.1, 456 aa)
- PurH, Phosphoribosylaminoimidazolecarboxamide formyltransferase (AICAR transformylase) (COG0138; EC 2.1.2.3): AT03_RS02325 (WP_025802818.1, 539 aa)
- PurA, Adenylosuccinate synthase (COG0104; EC 6.3.4.4): AT03_RS03215 (WP_004093621.1, 432 aa)
- GuaB, IMP dehydrogenase/GMP reductase (COG0516; EC 1.1.1.205): AT03_RS05450 (WP_025800441.1, 488 aa), AT03_RS18125 (WP_025800349.1, 348 aa)
- GuaA1, GMP synthase, glutamine amidotransferase domain (COG0518; EC 6.3.5.2): AT03_RS03710 (WP_025798940.1, 240 aa), AT03_RS05455 (WP_025800442.1, 525 aa)
- GuaA2, GMP synthase, PP-ATPase domain/subunit (COG0519; EC 6.3.5.2): AT03_RS05455 (WP_025800442.1, 525 aa)
Not found in this genome: PurT (COG0027), PurS (COG1828), PurP (COG1759), PurO (COG3363)
